Organism: Oryza punctata
Source: PlantRegMap
Method: promoter scan with the factor's binding motif, no further support

Genes with the motif in their promoter (930):
EPlOPUG00000004731 EPlOPUG00000003019 OPUNC01G00900 EPlOPUG00000002543 OPUNC01G10710 OPUNC05G22120 OPUNC11G00070 OPUNC02G02760 OPUNC02G27660 OPUNC10G16010 EPlOPUG00000001513 EPlOPUG00000000698 OPUNC03G36260 EPlOPUG00000005105 OPUNC07G15870 OPUNC02G29040 EPlOPUG00000003410 EPlOPUG00000003010 OPUNC02G07580 OPUNC02G24840 OPUNC07G24550 OPUNC08G17670 OPUNC01G38780 EPlOPUG00000003396 OPUNC05G15670
OPUNC11G05620 OPUNC10G07340 EPlOPUG00000003232 OPUNC08G05680 OPUNC11G06640 OPUNC02G17650 OPUNC03G09580 OPUNC07G17460 OPUNC07G01560 OPUNC04G13220 OPUNC05G24150 OPUNC05G20550 OPUNC03G38250 OPUNC01G03540 OPUNC03G09310 OPUNC02G17270 OPUNC09G08740 OPUNC09G09490 OPUNC03G33690 OPUNC02G25580 EPlOPUG00000002393 OPUNC05G05780 OPUNC11G15080 OPUNC10G08860 OPUNC05G17300
OPUNC03G24370 OPUNC01G38100 EPlOPUG00000002720 OPUNC02G23320 OPUNC03G02830 OPUNC08G14590 OPUNC07G11760 OPUNC03G28880 OPUNC04G20830 OPUNC08G00750 OPUNC01G41560 OPUNC02G29380 OPUNC01G31510 OPUNC05G12710 OPUNC06G25030 OPUNC04G27570 OPUNC08G01740 OPUNC08G01240 OPUNC05G13250 OPUNC03G35760 EPlOPUG00000000630 OPUNC08G05200 OPUNC04G00900 OPUNC09G18300 OPUNC11G05650
OPUNC02G30000 OPUNC04G10430 OPUNC03G16750 OPUNC02G04800 OPUNC01G16330 OPUNC01G42680 EPlOPUG00000001610 OPUNC08G04600 OPUNC07G05410 EPlOPUG00000000687 OPUNC03G10880 OPUNC01G36960 OPUNC08G16580 OPUNC10G09000 EPlOPUG00000004729 OPUNC02G25050 OPUNC09G18010 OPUNC07G14990 OPUNC03G01640 OPUNC07G00460 OPUNC09G04060 OPUNC10G05570 EPlOPUG00000001611 OPUNC04G25670 OPUNC10G04490
OPUNC07G01350 OPUNC10G10160 EPlOPUG00000002567 EPlOPUG00000003445 OPUNC07G06370 EPlOPUG00000002383 OPUNC11G11580 OPUNC04G11380 EPlOPUG00000004037 OPUNC12G18320 OPUNC02G17080 OPUNC09G03950 OPUNC05G05220 OPUNC04G27020 EPlOPUG00000003133 OPUNC03G33300 OPUNC06G21770 EPlOPUG00000002627 EPlOPUG00000001155 OPUNC04G28450 OPUNC01G20970 OPUNC10G02180 OPUNC03G01360 OPUNC01G29230 OPUNC03G15460
OPUNC11G16750 OPUNC08G07770 OPUNC10G02820 OPUNC04G01510 OPUNC02G02130 OPUNC12G15430 OPUNC01G11720 OPUNC01G39490 OPUNC02G16260 OPUNC06G09900 OPUNC02G09450 OPUNC08G17360 OPUNC11G17850 OPUNC02G27210 OPUNC08G04250 EPlOPUG00000001690 OPUNC02G19100 OPUNC09G00530 EPlOPUG00000004158 OPUNC02G29660 MOCS3 OPUNC11G16250 OPUNC07G04240 OPUNC04G18480 OPUNC12G17290
OPUNC08G21470 OPUNC03G12540 OPUNC05G19650 OPUNC07G02960 OPUNC02G00450 EPlOPUG00000000849 OPUNC03G32080 OPUNC10G16400 OPUNC01G21640 EPlOPUG00000001183 OPUNC09G15030 EPlOPUG00000001512 OPUNC08G04340 OPUNC05G23400 OPUNC11G00480 OPUNC11G17450 OPUNC09G02670 OPUNC01G44290 OPUNC10G08870 EPlOPUG00000000736 OPUNC02G13420 EPlOPUG00000004119 EPlOPUG00000002242 OPUNC03G06880 OPUNC03G23030
OPUNC07G21240 EPlOPUG00000003521 OPUNC11G08580 EPlOPUG00000002437 OPUNC07G15170 OPUNC02G12910 OPUNC01G18050 OPUNC01G30250 OPUNC04G12380 OPUNC01G18950 OPUNC07G03500 EPlOPUG00000003538 OPUNC04G10710 OPUNC12G04860 OPUNC09G03360 OPUNC08G03220 OPUNC01G34220 OPUNC06G15970 OPUNC07G23650 OPUNC12G05700 OPUNC03G31620 EPlOPUG00000003520 OPUNC09G13590 OPUNC01G20010 OPUNC08G05770
EPlOPUG00000004085 OPUNC05G00720 OPUNC05G11310 OPUNC02G07990 OPUNC02G29770 OPUNC01G37360 EPlOPUG00000003709 OPUNC06G24750 OPUNC07G17670 OPUNC01G05630 EPlOPUG00000004899 OPUNC07G13860 OPUNC02G22690 OPUNC04G26890 OPUNC01G30210 OPUNC03G10050 EPlOPUG00000003564 OPUNC05G05120 OPUNC10G04410 OPUNC02G17660 OPUNC10G00100 OPUNC06G01430 OPUNC01G12720 OPUNC02G14870 OPUNC04G18470
OPUNC01G21850 EPlOPUG00000002693 OPUNC07G06070 OPUNC11G15750 OPUNC08G08910 OPUNC03G07330 OPUNC05G12220 OPUNC02G06050 OPUNC03G19410 OPUNC06G03430 OPUNC04G18980 OPUNC07G25360 OPUNC02G33240 OPUNC08G13220 EPlOPUG00000002227 OPUNC07G05700 OPUNC07G07430 OPUNC06G23250 OPUNC01G12830 OPUNC10G07080 EPlOPUG00000004483 OPUNC09G02160 OPUNC06G04790 OPUNC08G04690 OPUNC09G11550
OPUNC10G01840 OPUNC05G16170 OPUNC02G19210 OPUNC03G17580 OPUNC07G17150 OPUNC10G00070 EPlOPUG00000004088 OPUNC12G00510 OPUNC04G24540 EPlOPUG00000000353 OPUNC05G25840 EPlOPUG00000003407 OPUNC05G24690 OPUNC01G35570 OPUNC12G18250 OPUNC11G10350 OPUNC10G01490 OPUNC01G41260 EPlOPUG00000000501 EPlOPUG00000000908 OPUNC08G07220 OPUNC02G16140 OPUNC01G37300 OPUNC05G00410 OPUNC06G03010
OPUNC12G15240 OPUNC05G00750 OPUNC09G05110 OPUNC11G03650 OPUNC12G13900 EPlOPUG00000004593 EPlOPUG00000000340 EPlOPUG00000001255 OPUNC01G29130 OPUNC06G08810 OPUNC05G17760 OPUNC07G05830 EPlOPUG00000000012 OPUNC08G01120 OPUNC05G23380 OPUNC05G18870 OPUNC09G05990 EPlOPUG00000004594 OPUNC11G00200 OPUNC05G09040 OPUNC02G21510 OPUNC07G09550 OPUNC01G02500 EPlOPUG00000000456 OPUNC02G29230
OPUNC05G03640 OPUNC04G22570 OPUNC03G03220 OPUNC04G05360 OPUNC11G04600 OPUNC05G04840 OPUNC08G04410 OPUNC08G17950 EPlOPUG00000000794 OPUNC01G24030 OPUNC01G21430 OPUNC04G06980 EPlOPUG00000003315 OPUNC04G13620 EPlOPUG00000001483 OPUNC01G33410 EPlOPUG00000000573 OPUNC07G15390 OPUNC01G01640 OPUNC11G12660 OPUNC02G23720 OPUNC04G27740 OPUNC11G06150 EPlOPUG00000002682 OPUNC07G16680
OPUNC03G29450 OPUNC07G10590 OPUNC02G05180 OPUNC09G05250 OPUNC04G13770 OPUNC09G12140 OPUNC01G40710 OPUNC10G17790 EPlOPUG00000004056 OPUNC03G32920 OPUNC03G24290 EPlOPUG00000000689 OPUNC08G06430 OPUNC06G13530 OPUNC07G03490 OPUNC04G23730 OPUNC06G04250 OPUNC02G13910 OPUNC12G05050 OPUNC04G26900 EPlOPUG00000004674 OPUNC02G10390 OPUNC01G04000 OPUNC04G17070 OPUNC11G12920
OPUNC08G20580 OPUNC02G17830 EPlOPUG00000005112 EPlOPUG00000002029 EPlOPUG00000000909 OPUNC10G00080 OPUNC12G11970 OPUNC10G18180 EPlOPUG00000004776 EPlOPUG00000001714 OPUNC05G06840 OPUNC04G21980 OPUNC10G00670 OPUNC08G09010 OPUNC03G26330 OPUNC02G32550 OPUNC02G22450 OPUNC04G06880 OPUNC05G03900 OPUNC10G11300 OPUNC08G11120 OPUNC10G01400 OPUNC12G00080 OPUNC03G23220 OPUNC03G25140
EPlOPUG00000000316 OPUNC12G17570 OPUNC03G34980 OPUNC09G14000 OPUNC12G01110 EPlOPUG00000001214 OPUNC01G32860 OPUNC01G43100 EPlOPUG00000001609 OPUNC03G08550 OPUNC03G08110 OPUNC04G27920 OPUNC01G16250 EPlOPUG00000004283 OPUNC12G17740 EPlOPUG00000002228 OPUNC01G42590 OPUNC04G26960 OPUNC06G16820 PFK OPUNC01G30100 OPUNC03G28580 OPUNC04G05570 OPUNC03G10860 OPUNC11G12810
OPUNC09G01660 OPUNC07G07090 OPUNC07G15700 OPUNC01G16600 OPUNC08G04500 OPUNC11G15720 OPUNC03G29410 OPUNC01G06160 OPUNC12G11980 EPlOPUG00000000950 OPUNC06G24230 OPUNC06G14270 OPUNC12G13250 OPUNC12G04640 OPUNC07G05030 OPUNC05G08300 OPUNC07G11340 OPUNC09G13440 OPUNC01G28130 OPUNC06G24240 OPUNC12G00900 OPUNC10G15270 OPUNC05G11080 OPUNC09G05480 EPlOPUG00000005041
OPUNC02G14300 OPUNC11G03380 EPlOPUG00000005196 EPlOPUG00000002403 EPlOPUG00000003011 OPUNC02G08430 OPUNC07G18440 OPUNC07G01340 OPUNC03G03720 OPUNC02G27720 OPUNC09G12880 OPUNC09G04200 OPUNC04G02350 EPlOPUG00000000114 OPUNC06G20140 OPUNC03G25820 OPUNC03G24780 OPUNC01G36200 OPUNC06G02140 OPUNC06G12770 OPUNC08G04760 OPUNC01G14130 OPUNC01G04120 OPUNC02G01460 OPUNC11G03870
OPUNC03G06960 OPUNC06G00630 OPUNC01G13790 OPUNC06G13820 EPlOPUG00000001165 OPUNC06G16620 EPlOPUG00000003480 OPUNC12G15930 EPlOPUG00000000827 OPUNC01G40780 OPUNC01G14180 OPUNC01G02280 OPUNC09G07010 OPUNC09G12300 OPUNC06G20520 OPUNC01G16910 OPUNC07G20930 OPUNC11G00390 OPUNC01G39460 EPlOPUG00000000126 OPUNC08G20440 OPUNC04G20220 OPUNC01G28010 OPUNC11G13710 OPUNC07G13990
OPUNC09G03600 OPUNC03G16210 OPUNC11G15100 OPUNC07G13760 EPlOPUG00000003539 OPUNC02G23800 EPlOPUG00000001774 OPUNC02G03030 OPUNC12G17380 OPUNC12G15540 OPUNC09G13910 OPUNC02G32130 OPUNC03G14380 OPUNC08G19030 OPUNC06G06570 OPUNC08G15880 OPUNC01G37080 OPUNC05G10510 OPUNC03G04940 OPUNC08G05790 OPUNC02G18780 EPlOPUG00000003598 OPUNC04G24060 OPUNC04G08220 OPUNC05G17810
OPUNC12G17130 OPUNC03G32940 OPUNC06G21520 OPUNC11G04610 OPUNC03G15370 OPUNC11G04760 OPUNC01G17690 OPUNC04G18310 EPlOPUG00000004301 OPUNC07G00880 OPUNC02G14900 EPlOPUG00000000796 OPUNC11G11500 OPUNC07G23970 OPUNC08G18160 EPlOPUG00000002823 OPUNC02G34820 OPUNC07G00470 OPUNC01G37790 OPUNC08G21660 OPUNC07G24500 OPUNC03G38650 OPUNC12G07940 OPUNC02G32370 OPUNC09G00620
OPUNC07G18770 OPUNC08G18300 OPUNC01G01510 OPUNC11G17290 OPUNC01G21160 OPUNC06G08460 EPlOPUG00000000557 OPUNC06G15060 OPUNC04G27520 OPUNC02G14440 OPUNC03G02710 EPlOPUG00000004401 OPUNC02G21340 OPUNC10G10790 OPUNC01G21580 OPUNC07G19350 OPUNC05G00760 EPlOPUG00000002335 OPUNC01G00940 OPUNC08G13380 OPUNC06G25060 OPUNC04G16000 OPUNC04G22290 OPUNC08G07300 EPlOPUG00000003428
OPUNC01G44880 EPlOPUG00000004053 OPUNC01G42150 EPlOPUG00000002428 EPlOPUG00000005125 EPlOPUG00000001420 OPUNC03G33210 OPUNC09G12450 OPUNC10G02550 OPUNC03G01000 OPUNC04G19170 OPUNC03G37910 OPUNC09G03760 OPUNC07G09150 OPUNC09G12850 OPUNC06G00780 OPUNC11G03130 OPUNC07G09480 OPUNC03G21930 OPUNC01G04210 OPUNC11G05150 OPUNC04G06820 EPlOPUG00000003402 OPUNC03G33750 OPUNC12G16790
OPUNC03G37980 OPUNC03G14150 OPUNC03G32910 OPUNC07G01110 OPUNC11G11340 OPUNC12G13680 EPlOPUG00000000788 OPUNC10G15320 OPUNC04G24870 EPlOPUG00000004248 OPUNC05G19500 EPlOPUG00000003412 OPUNC08G05320 OPUNC01G07310 OPUNC05G06130 OPUNC05G05050 OPUNC01G19560 EPlOPUG00000000570 OPUNC02G31670 OPUNC04G05290 OPUNC11G07380 OPUNC01G03920 OPUNC10G03770 OPUNC12G09180 OPUNC01G44210
EPlOPUG00000004084 OPUNC12G05490 OPUNC12G09570 OPUNC05G12550 OPUNC05G06650 OPUNC10G08280 OPUNC05G23620 OPUNC02G34550 OPUNC02G01390 OPUNC11G15900 OPUNC01G22280 EPlOPUG00000005072 OPUNC02G26240 OPUNC08G13710 OPUNC01G01290 OPUNC01G38270 OPUNC09G18370 EPlOPUG00000001239 OPUNC04G26670 OPUNC12G11590 OPUNC11G07580 OPUNC04G19190 OPUNC05G02340 OPUNC05G03590 EPlOPUG00000001353
OPUNC09G15510 EPlOPUG00000000328 EPlOPUG00000004813 OPUNC11G09960 OPUNC10G04210 OPUNC03G17520 OPUNC01G11840 EPlOPUG00000004754 EPlOPUG00000002989 OPUNC11G17890 OPUNC03G07790 OPUNC08G11550 OPUNC03G24430 OPUNC07G15860 OPUNC06G22880 OPUNC12G16410 OPUNC03G36510 OPUNC02G35010 OPUNC08G02500 OPUNC04G14300 OPUNC03G18910 OPUNC05G19670 OPUNC07G12530 EPlOPUG00000001351 OPUNC10G06410
OPUNC02G23350 OPUNC02G03630 EPlOPUG00000000693 EPlOPUG00000003971 OPUNC04G23980 OPUNC12G08910 EPlOPUG00000002195 OPUNC08G18990 OPUNC08G14810 OPUNC04G12410 OPUNC12G09220 OPUNC01G06680 OPUNC04G14530 EPlOPUG00000001327 OPUNC02G05590 OPUNC09G11290 OPUNC03G10370 OPUNC12G18270 OPUNC07G15750 OPUNC12G12600 OPUNC07G24540 OPUNC08G10900 OPUNC10G08270 OPUNC05G24570 OPUNC07G19750
OPUNC08G09970 OPUNC02G00520 OPUNC09G05740 OPUNC06G20210 OPUNC03G11000 OPUNC06G24980 OPUNC02G15430 OPUNC10G01450 OPUNC02G04020 OPUNC10G07780 OPUNC12G15250 OPUNC01G19190 OPUNC07G17280 OPUNC11G06160 OPUNC05G11180 EPlOPUG00000004673 OPUNC06G05660 OPUNC08G07400 OPUNC12G01100 OPUNC06G03140 OPUNC02G00530 OPUNC01G27210 EPlOPUG00000004979 OPUNC03G05850 OPUNC02G22440
OPUNC03G27960 OPUNC08G02790 EPlOPUG00000000113 OPUNC07G07290 OPUNC02G01040 OPUNC10G01570 OPUNC07G11790 OPUNC11G06750 OPUNC06G05220 OPUNC02G10520 OPUNC08G16280 OPUNC09G09870 OPUNC11G01710 OPUNC01G14490 OPUNC12G13230 OPUNC03G37390 OPUNC04G24640 OPUNC12G16970 OPUNC03G24360 OPUNC04G25440 OPUNC02G34380 OPUNC02G17970 OPUNC09G07500 OPUNC08G21340 OPUNC11G06730
OPUNC08G02520 EPlOPUG00000004249 OPUNC09G09210 OPUNC05G12560 OPUNC08G09610 OPUNC05G01080 OPUNC04G11620 OPUNC11G12640 EPlOPUG00000003635 OPUNC11G00850 OPUNC11G18330 OPUNC12G18370 OPUNC12G11600 OPUNC02G19710 OPUNC04G25730 OPUNC01G20590 OPUNC04G15690 OPUNC07G08870 OPUNC05G18590 OPUNC01G38500 OPUNC08G21670 OPUNC03G01350 OPUNC03G05110 OPUNC03G36520 OPUNC01G08120
OPUNC08G17580 OPUNC09G10830 EPlOPUG00000001893 OPUNC07G25150 EPlOPUG00000003874 OPUNC09G05820 OPUNC09G18740 OPUNC01G05040 OPUNC04G07960 OPUNC12G17320 OPUNC01G40270 OPUNC07G04830 EPlOPUG00000001688 OPUNC06G21450 OPUNC08G17940 OPUNC06G12240 OPUNC09G12380 OPUNC03G36490 OPUNC08G03100 OPUNC02G19530 OPUNC11G02440 OPUNC10G05580 EPlOPUG00000000500 EPlOPUG00000003406 OPUNC05G10620
OPUNC03G37100 EPlOPUG00000003404 OPUNC03G13420 OPUNC12G07970 EPlOPUG00000004111 OPUNC04G06970 OPUNC05G09360 OPUNC05G05510 EPlOPUG00000000752 OPUNC03G04100 OPUNC12G16230 EPlOPUG00000004326 OPUNC03G22020 OPUNC12G17400 OPUNC09G14400 OPUNC09G04940 OPUNC01G17750 OPUNC01G06040 OPUNC01G42090 OPUNC11G10130 OPUNC11G19370 OPUNC08G07500 OPUNC03G22900 OPUNC06G10360 OPUNC04G06240
EPlOPUG00000002661 OPUNC06G06220 OPUNC05G00810 EPlOPUG00000001264 EPlOPUG00000002427 OPUNC04G21370 EPlOPUG00000001256 OPUNC11G19810 OPUNC05G01230 OPUNC01G27380 OPUNC09G18200 OPUNC05G03210 OPUNC07G08880 OPUNC07G04920 OPUNC01G36130 OPUNC02G34420 OPUNC03G30770 OPUNC06G18730 OPUNC02G09540 OPUNC04G08440 OPUNC06G18510 OPUNC04G20640 OPUNC12G03500 OPUNC09G08250 OPUNC03G14180
EPlOPUG00000004212 EPlOPUG00000004213 OPUNC07G17030 OPUNC01G44160 OPUNC07G00680 OPUNC03G12720 OPUNC03G17490 OPUNC01G09320 OPUNC06G17520 OPUNC10G11650 OPUNC04G08710 OPUNC05G06770 OPUNC02G00960 OPUNC03G10990 OPUNC03G12940 EPlOPUG00000000847 OPUNC02G14020 OPUNC11G10950 EPlOPUG00000002300 OPUNC05G17890 OPUNC03G09820 OPUNC01G08350 OPUNC07G17200 OPUNC02G08000 OPUNC09G12240
OPUNC01G14170 OPUNC03G07960 OPUNC04G08100 OPUNC06G00710 OPUNC02G26680 OPUNC03G33380 OPUNC01G02250 OPUNC03G16850 OPUNC05G01560 EPlOPUG00000001547 OPUNC10G17850 OPUNC12G01770 OPUNC03G32770 OPUNC07G01600 OPUNC10G14760 OPUNC07G06490 OPUNC04G17960 OPUNC09G09110 EPlOPUG00000003267 OPUNC12G13920 OPUNC10G06880 OPUNC11G17060 OPUNC09G06420 OPUNC12G09540 OPUNC12G09070
OPUNC02G04240 EPlOPUG00000002239 OPUNC10G04390 OPUNC09G11210 OPUNC11G16030 EPlOPUG00000000080 OPUNC12G17070 OPUNC02G27100 OPUNC06G14060 OPUNC07G15960 EPlOPUG00000003517 OPUNC02G04590 OPUNC10G08480 OPUNC03G09610 OPUNC05G22180 OPUNC04G10700 OPUNC08G02700 OPUNC07G05660 OPUNC05G12440 OPUNC08G17350 OPUNC04G28520 OPUNC08G11180 OPUNC05G22280 OPUNC04G13110 EPlOPUG00000000037
EPlOPUG00000000001 OPUNC06G24550 OPUNC01G00150 OPUNC11G11100 OPUNC03G24130 EPlOPUG00000004041 OPUNC01G02590 OPUNC03G07810 OPUNC01G01650 OPUNC06G04950 OPUNC02G26750 OPUNC01G10800 OPUNC12G14460 OPUNC12G13630 OPUNC05G12580 OPUNC01G02800 EPlOPUG00000000805 OPUNC02G09380 OPUNC11G07050 OPUNC04G06130 EPlOPUG00000003746 OPUNC12G03120 EPlOPUG00000002044 OPUNC05G04180 OPUNC03G01190
OPUNC03G16240 OPUNC11G06260 EPlOPUG00000001168 OPUNC07G23540 OPUNC04G13810

Regulon: OPUNC09G17530 targets
